Organism: Homo sapiens

Predicted complexes listed under this subunit:
[this subunit], MRM2 [hu.MAP3]
POLG, [this subunit], MTG2 [hu.MAP3]
ATPAF1, [this subunit], MTG2 [hu.MAP3]
ATPAF1, [this subunit], MRM2 [hu.MAP3]
PRORP, ATPAF1, [this subunit], MRM2 [hu.MAP3]
[this subunit], PNPT1, TBRG4, FRRS1L [hu.MAP2]

Subunit: TATDN1